L-methionine biosynthesis via salvage pathway in Kroppenstedtia pulmonis

Class: Amino-acid biosynthesis. Proteins placed by automatic annotation (unreviewed entries).

Other members. Genes: GXN76_12615 (A0A7D4BS96)
